RNA processing > mRNA silencing > transacting siRNA pathway > DRB4-DRB7.1 dsRNA-binding regulator complex > component DRB4
Carica papaya, MapMan bin assignment (PLAZA 5.0)

Identifier: 16.9.1.4.1
Parent bin: RNA processing > mRNA silencing > transacting siRNA pathway > DRB4-DRB7.1 dsRNA-binding regulator complex

Genes assigned to this bin (1):
- Cpa.g.sc161.9
